Glycolysis/gluconeogenesis in Klebsiella michiganensis 10 5250
Subsystem of AGORA2 Klebsiella michiganensis 10 5250, a genome-scale metabolic model of Klebsiella michiganensis 10 5250, version 2.01. It holds 35 reactions and 60 genes.
Reactions are grouped by the subsystem they have in other AGORA2 strains.

reaction | equation | compartment | EC | gene rule | PMID
6-phospho-beta-glucosidase | H2O + Salicin 6-phosphate => 2-(Hydroxymethyl)phenol + D-Glucose 6-phosphate | cytoplasm | 3.2.1.86 | Klebsiella_michiganensis_10_5250__.RAST.CDS.2534 or Klebsiella_michiganensis_10_5250__.RAST.CDS.198 or Klebsiella_michiganensis_10_5250__.RAST.CDS.3952 or Klebsiella_michiganensis_10_5250__.RAST.CDS.4847 or Klebsiella_michiganensis_10_5250__.RAST.CDS.1965 or Klebsiella_michiganensis_10_5250__.RAST.CDS.4508 or Klebsiella_michiganensis_10_5250__.RAST.CDS.5204 or Klebsiella_michiganensis_10_5250__.RAST.CDS.1629 | -
alpha-D-Glucose 6-phosphate ketol-isomerase | D-Glucose 6-phosphate <=> beta-D-glucose 6-phosphate | cytoplasm | 5.3.1.9 | Klebsiella_michiganensis_10_5250__.RAST.CDS.3730 | -
beta-D-Glucose 6-phosphate ketol-isomerase | beta-D-glucose 6-phosphate <=> D-Fructose 6-phosphate | cytoplasm | 5.3.1.9 | Klebsiella_michiganensis_10_5250__.RAST.CDS.3730 | -
Phosphofructokinase | ATP + D-Fructose 6-phosphate => ADP + D-Fructose 1,6-bisphosphate + H+ | cytoplasm | 2.7.1.11 | Klebsiella_michiganensis_10_5250__.RAST.CDS.1106 or Klebsiella_michiganensis_10_5250__.RAST.CDS.3518 or Klebsiella_michiganensis_10_5250__.RAST.CDS.3477 | -
Fructose-Bisphosphate Aldolase | D-Fructose 1,6-bisphosphate <=> Dihydroxyacetone phosphate + Glyceraldehyde 3-phosphate | cytoplasm | 4.1.2.13 | Klebsiella_michiganensis_10_5250__.RAST.CDS.2558 or Klebsiella_michiganensis_10_5250__.RAST.CDS.1561 | -
Triose-Phosphate Isomerase | Dihydroxyacetone phosphate <=> Glyceraldehyde 3-phosphate | cytoplasm | 5.3.1.1 | Klebsiella_michiganensis_10_5250__.RAST.CDS.3990 or Klebsiella_michiganensis_10_5250__.RAST.CDS.5589 or Klebsiella_michiganensis_10_5250__.RAST.CDS.3276 | -
Glyceraldehyde-3-Phosphate Dehydrogenase | Glyceraldehyde 3-phosphate + NAD+ + phosphate <=> 3-Phospho-D-glyceroyl phosphate + H+ + NADH | cytoplasm | 1.2.1.12, 1.2.1.59 | Klebsiella_michiganensis_10_5250__.RAST.CDS.762 or Klebsiella_michiganensis_10_5250__.RAST.CDS.804 or Klebsiella_michiganensis_10_5250__.RAST.CDS.1029 | -
Acylphosphatase | 3-Phospho-D-glyceroyl phosphate + H2O => 3-Phospho-D-glycerate + H+ + phosphate | cytoplasm | 3.6.1.7 | Klebsiella_michiganensis_10_5250__.RAST.CDS.5369 | -
Phosphoglycerate Kinase | 3-Phospho-D-glycerate + ATP <=> 3-Phospho-D-glyceroyl phosphate + ADP | cytoplasm | 2.7.2.3 | Klebsiella_michiganensis_10_5250__.RAST.CDS.2559 | -
Phosphoglycerate Mutase | D-Glycerate 2-phosphate <=> 3-Phospho-D-glycerate | cytoplasm | 5.4.2.1, 5.4.2.11, 5.4.2.12 | Klebsiella_michiganensis_10_5250__.RAST.CDS.4188 or Klebsiella_michiganensis_10_5250__.RAST.CDS.5116 or Klebsiella_michiganensis_10_5250__.RAST.CDS.4040 or Klebsiella_michiganensis_10_5250__.RAST.CDS.812 or Klebsiella_michiganensis_10_5250__.RAST.CDS.3229 | -
Fructose-Bisphosphatase | D-Fructose 1,6-bisphosphate + H2O => D-Fructose 6-phosphate + phosphate | cytoplasm | 3.1.3.11 | Klebsiella_michiganensis_10_5250__.RAST.CDS.3272 or Klebsiella_michiganensis_10_5250__.RAST.CDS.3928 | -
Glucose-6-Phosphate Isomerase | D-Glucose 6-phosphate <=> D-Fructose 6-phosphate | cytoplasm | 5.3.1.9 | Klebsiella_michiganensis_10_5250__.RAST.CDS.3730 | -
Phosphoglucomutase | D-Glucose 1-phosphate <=> D-Glucose 6-phosphate | cytoplasm | 5.4.2.2, 5.4.2.5, 5.4.2.8 | Klebsiella_michiganensis_10_5250__.RAST.CDS.5042 | -
Salicin 6 phosphate glucohydrolase | H2O + Salicin 6-phosphate => 2-(Hydroxymethyl)phenol + beta-D-glucose 6-phosphate | cytoplasm | 3.2.1.86 | Klebsiella_michiganensis_10_5250__.RAST.CDS.2201 or Klebsiella_michiganensis_10_5250__.RAST.CDS.4508 or Klebsiella_michiganensis_10_5250__.RAST.CDS.5204 or Klebsiella_michiganensis_10_5250__.RAST.CDS.1629 or Klebsiella_michiganensis_10_5250__.RAST.CDS.2534 or Klebsiella_michiganensis_10_5250__.RAST.CDS.198 or Klebsiella_michiganensis_10_5250__.RAST.CDS.4847 or Klebsiella_michiganensis_10_5250__.RAST.CDS.1965 or Klebsiella_michiganensis_10_5250__.RAST.CDS.3952 | -
Arbutin 6-phosphate glucohydrolase | Arbutin 6-phosphate + H2O => D-Glucose 6-phosphate + Hydroquinone | cytoplasm | 3.2.1.86 | Klebsiella_michiganensis_10_5250__.RAST.CDS.4508 or Klebsiella_michiganensis_10_5250__.RAST.CDS.5204 or Klebsiella_michiganensis_10_5250__.RAST.CDS.1629 or Klebsiella_michiganensis_10_5250__.RAST.CDS.2534 or Klebsiella_michiganensis_10_5250__.RAST.CDS.4847 or Klebsiella_michiganensis_10_5250__.RAST.CDS.3952 or Klebsiella_michiganensis_10_5250__.RAST.CDS.1965 or Klebsiella_michiganensis_10_5250__.RAST.CDS.198 | -
Arbutin 6-phosphate glucohydrolase | Arbutin 6-phosphate + H2O => beta-D-glucose 6-phosphate + Hydroquinone | cytoplasm | 3.2.1.86 | Klebsiella_michiganensis_10_5250__.RAST.CDS.2201 or Klebsiella_michiganensis_10_5250__.RAST.CDS.4508 or Klebsiella_michiganensis_10_5250__.RAST.CDS.5204 or Klebsiella_michiganensis_10_5250__.RAST.CDS.1629 or Klebsiella_michiganensis_10_5250__.RAST.CDS.2534 or Klebsiella_michiganensis_10_5250__.RAST.CDS.1965 or Klebsiella_michiganensis_10_5250__.RAST.CDS.4847 or Klebsiella_michiganensis_10_5250__.RAST.CDS.3952 or Klebsiella_michiganensis_10_5250__.RAST.CDS.198 | -
alcohol dehydrogenase (ethanol) | Ethanol + NAD+ <=> Acetaldehyde + H+ + NADH | cytoplasm | 1.1.1.1, 1.1.1.71 | Klebsiella_michiganensis_10_5250__.RAST.CDS.3308 or Klebsiella_michiganensis_10_5250__.RAST.CDS.363 or Klebsiella_michiganensis_10_5250__.RAST.CDS.3932 or Klebsiella_michiganensis_10_5250__.RAST.CDS.3116 or Klebsiella_michiganensis_10_5250__.RAST.CDS.643 or Klebsiella_michiganensis_10_5250__.RAST.CDS.3377 or Klebsiella_michiganensis_10_5250__.RAST.CDS.1122 or Klebsiella_michiganensis_10_5250__.RAST.CDS.3998 | -
Aldehyde Dehydrogenase (Acetaldehyde, NAD) | Acetaldehyde + H2O + NAD+ => Acetate + 2 H+ + NADH | cytoplasm | 1.2.1.3, 1.2.1.5 | Klebsiella_michiganensis_10_5250__.RAST.CDS.2569 or Klebsiella_michiganensis_10_5250__.RAST.CDS.2143 or Klebsiella_michiganensis_10_5250__.RAST.CDS.1980 | -
Acetyl Coenzyme A Synthetase | Acetate + ATP + CoA => Acetyl-CoA + AMP + Diphosphate | cytoplasm | 6.2.1.1 | Klebsiella_michiganensis_10_5250__.RAST.CDS.3792 | -
pyruvate dehydrogenase (dihydrolipoamide) reversible | S-Acetyldihydrolipoamide + CoA <=> Acetyl-CoA + dihydrolipoamide | cytoplasm | 2.3.1.12 | Klebsiella_michiganensis_10_5250__.RAST.CDS.4328 or Klebsiella_michiganensis_10_5250__.RAST.CDS.567 | -
pyruvate dehydrogenase (dihydrolipoamide dehydrogenase) | dihydrolipoamide + NAD+ => H+ + lipoamide + NADH | cytoplasm | 1.8.1.4 | Klebsiella_michiganensis_10_5250__.RAST.CDS.4330 or Klebsiella_michiganensis_10_5250__.RAST.CDS.4330 or Klebsiella_michiganensis_10_5250__.RAST.CDS.568 | -
Thiamin diphosphate carboxylase | Acetaldehyde + Thiamine diphosphate <=> Hydroxy ethyl Thiamin diphosphate | cytoplasm | - | Klebsiella_michiganensis_10_5250__.RAST.CDS.1883 | -
aldehyde dehydrogenase D glyceraldehyde NAD | D-Glyceraldehyde + H2O + NAD+ => D-glycerate + 2 H+ + NADH | cytoplasm | - | Klebsiella_michiganensis_10_5250__.RAST.CDS.1980 or Klebsiella_michiganensis_10_5250__.RAST.CDS.2569 or Klebsiella_michiganensis_10_5250__.RAST.CDS.2143 | -
6-phospho-beta-glucosidase | 6-Phospho-beta-D-glucosyl-(1,4)-D-glucose + H2O => D-Glucose 6-phosphate + D-glucose | cytoplasm | 3.2.1.86 | Klebsiella_michiganensis_10_5250__.RAST.CDS.4508 or Klebsiella_michiganensis_10_5250__.RAST.CDS.5204 or Klebsiella_michiganensis_10_5250__.RAST.CDS.1629 or Klebsiella_michiganensis_10_5250__.RAST.CDS.2534 or Klebsiella_michiganensis_10_5250__.RAST.CDS.198 or Klebsiella_michiganensis_10_5250__.RAST.CDS.4847 or Klebsiella_michiganensis_10_5250__.RAST.CDS.3952 or Klebsiella_michiganensis_10_5250__.RAST.CDS.1965 | -
aldose 1-epimerase (glucose), reversible | beta D-glucose <=> D-glucose | cytoplasm | 5.1.3.3 | Klebsiella_michiganensis_10_5250__.RAST.CDS.5117 | -
Hexokinase (D-Glucose:ATP) | ATP + D-glucose => ADP + D-Glucose 6-phosphate + H+ | cytoplasm | 2.7.1.1, 2.7.1.2 | Klebsiella_michiganensis_10_5250__.RAST.CDS.3483 or Klebsiella_michiganensis_10_5250__.RAST.CDS.1881 | -
Enolase | D-Glycerate 2-phosphate <=> H2O + Phosphoenolpyruvate | cytoplasm | 4.2.1.11 | Klebsiella_michiganensis_10_5250__.RAST.CDS.2296 | -
Pyruvate Kinase | ADP + H+ + Phosphoenolpyruvate => ATP + Pyruvate | cytoplasm | 2.7.1.40 | Klebsiella_michiganensis_10_5250__.RAST.CDS.59 or Klebsiella_michiganensis_10_5250__.RAST.CDS.1291 | -
L-Lactate Dehydrogenase | L-lactate + NAD+ <=> H+ + NADH + Pyruvate | cytoplasm | 1.1.1.27 | Klebsiella_michiganensis_10_5250__.RAST.CDS.3222 or Klebsiella_michiganensis_10_5250__.RAST.CDS.367 | -
phosphoenolpyruvate synthase | ATP + H2O + Pyruvate => AMP + 2 H+ + Phosphoenolpyruvate + phosphate | cytoplasm | 2.7.9.2 | Klebsiella_michiganensis_10_5250__.RAST.CDS.38 | -
fructose-1-phosphate kinase | ATP + D-Fructose 1-phosphate => ADP + D-Fructose 1,6-bisphosphate + H+ | cytoplasm | 2.7.1.56 | Klebsiella_michiganensis_10_5250__.RAST.CDS.1671 and unknown gene | -
Glucose-1-phosphatase, irreversible | D-Glucose 1-phosphate + H2O => D-glucose + phosphate | cytoplasm | - | Klebsiella_michiganensis_10_5250__.RAST.CDS.5488 | -
glucose-1-phosphate adenylyltransferase | ATP + D-Glucose 1-phosphate + H+ => ADP alpha-D-glucoside(2-) + Diphosphate | cytoplasm | 2.7.7.27 | Klebsiella_michiganensis_10_5250__.RAST.CDS.3017 and unknown gene | -
ATPD-glucose 6-phosphotransferase | ATP + beta D-glucose => ADP + beta-D-glucose 6-phosphate + H+ | cytoplasm | 2.7.1.1 | Klebsiella_michiganensis_10_5250__.RAST.CDS.1881 or Klebsiella_michiganensis_10_5250__.RAST.CDS.3483 | -
Phosphofructokinase | ATP + D-Tagatose 6-phosphate => ADP + H+ + D-Tagatose 1,6-biphosphate | cytoplasm | 2.7.1.11 | (unknown gene and Klebsiella_michiganensis_10_5250__.RAST.CDS.1671) or Klebsiella_michiganensis_10_5250__.RAST.CDS.3477 or Klebsiella_michiganensis_10_5250__.RAST.CDS.3518 | -